Organism: Candidatus Enterococcus wittei. Proteins placed by automatic annotation (unreviewed entries).

Member: tRNA (guanine(46)-N(7))-methyltransferase (EC 2.1.1.33). Genes: trmB (A5844_002468, A0A242JV71)
  guanosine(46) in tRNA + S-adenosyl-L-methionine = N(7)-methylguanosine(46) in tRNA + S-adenosyl-L-homocysteine [RHEA:42708]

Pathway: N(7)-methylguanine-tRNA biosynthesis (trna modification) in Candidatus Enterococcus wittei.
